tetradecanoate biosynthesis (mitochondria) in Ectocarpus fasciculatus
Subsystem of 16bestgem Ectocarpus fasciculatus MALE, a genome-scale metabolic model of Ectocarpus fasciculatus. It holds 25 reactions and 33 genes.

reaction | equation | compartment | EC | gene rule | PMID
RXN-9514: acetoacetyl-[acyl-carrier protein] reductase | an acetoacetyl-[acp] + NADPH + H+ => a (3R)-3-hydroxybutanoyl-[acp] + NADP+ | cytosol | - | (E_fasciculatus_M_contig4_12163_1) or (E_fasciculatus_M_contig6_15456_1) or (E_fasciculatus_M_contig50_14208_1) or (E_fasciculatus_M_contig125_2366_1) or (E_fasciculatus_M_contig33_10932_1) or (E_fasciculatus_M_contig2_6375_1) or (E_fasciculatus_M_contig4_12163_1 and E_fasciculatus_M_contig125_2366_1) or (E_fasciculatus_M_contig235_7889_1 and E_fasciculatus_M_contig72_16950_1 and E_fasciculatus_M_contig180_5480_1 and E_fasciculatus_M_contig145_3630_1 and E_fasciculatus_M_contig72_16949_1 and E_fasciculatus_M_contig148_3745_1 and E_fasciculatus_M_contig145_3635_1) or (E_fasciculatus_M_contig13_2702_1) | -
4.2.1.58-RXN: (3R)-3-hydroxybutanoyl-[acyl-carrier-protein] hydratase | a (3R)-3-hydroxybutanoyl-[acp] => H2O + a (2E)-but-2-enoyl-[acp] | cytosol | - | E_fasciculatus_M_contig39_11955_1 | -
RXN-9515: crotonyl-[acyl-carrier protein] reductase (NADP) | a (2E)-but-2-enoyl-[acp] + NADPH + H+ => a butanoyl-[acp] + NADP+ | cytosol | - | (E_fasciculatus_M_contig36_11443_1) or (E_fasciculatus_M_contig234_7862_1) | -
RXN-9648: 3-oxoacyl-[acyl-carrier-protein] synthase | a butanoyl-[acp] + malonyl-CoA + H+ => CO2 + CoA + a 3-oxohexanoyl-[acp] | cytosol | - | (E_fasciculatus_M_contig3_10101_1) or (E_fasciculatus_M_contig36_11479_1) or (E_fasciculatus_M_contig408_12613_1 and E_fasciculatus_M_contig408_12612_1 and E_fasciculatus_M_contig221_7466_1 and E_fasciculatus_M_contig40_12471_1 and E_fasciculatus_M_contig181_5493_1 and E_fasciculatus_M_contig308_10365_1 and E_fasciculatus_M_contig221_7459_1) or (E_fasciculatus_M_contig3_10102_1 and E_fasciculatus_M_contig36_11479_1 and E_fasciculatus_M_contig266_8875_1) or (E_fasciculatus_M_contig64_15902_1) or (E_fasciculatus_M_contig194_6078_1) | -
RXN-9518: 3-hydroxyhexanoyl-[acyl-carrier protein] reductase | a 3-oxohexanoyl-[acp] + NADPH + H+ => a (3R)-3-hydroxyhexanoyl-[acp] + NADP+ | cytosol | - | (E_fasciculatus_M_contig4_12163_1) or (E_fasciculatus_M_contig6_15456_1) or (E_fasciculatus_M_contig50_14208_1) or (E_fasciculatus_M_contig125_2366_1) or (E_fasciculatus_M_contig33_10932_1) or (E_fasciculatus_M_contig13_2702_1) or (E_fasciculatus_M_contig2_6375_1) or (E_fasciculatus_M_contig4_12163_1 and E_fasciculatus_M_contig125_2366_1) or (E_fasciculatus_M_contig235_7889_1 and E_fasciculatus_M_contig72_16950_1 and E_fasciculatus_M_contig180_5480_1 and E_fasciculatus_M_contig145_3630_1 and E_fasciculatus_M_contig72_16949_1 and E_fasciculatus_M_contig148_3745_1 and E_fasciculatus_M_contig145_3635_1) | -
RXN-9520: (3R)-3-Hydroxybutanoyl-[acyl-carrier-protein] hydro-lyase | a (3R)-3-hydroxyhexanoyl-[acp] => a (2E)-hex-2-enoyl-[acp] + H2O | cytosol | - | E_fasciculatus_M_contig39_11955_1 | -
RXN-9521: trans hex-2-enoyl-[acp] reductase | a (2E)-hex-2-enoyl-[acp] + NADPH + H+ => a hexanoyl-[acp] + NADP+ | cytosol | - | (E_fasciculatus_M_contig36_11443_1) or (E_fasciculatus_M_contig234_7862_1) | -
RXN-9650: 3-oxoacyl-[acyl-carrier-protein] synthase | a hexanoyl-[acp] + malonyl-CoA + H+ => a 3-oxooctanoyl-[acp] + CO2 + CoA | cytosol | - | (E_fasciculatus_M_contig64_15902_1) or (E_fasciculatus_M_contig3_10101_1) or (E_fasciculatus_M_contig194_6078_1) or (E_fasciculatus_M_contig36_11479_1) or (E_fasciculatus_M_contig3_10102_1 and E_fasciculatus_M_contig36_11479_1 and E_fasciculatus_M_contig266_8875_1) or (E_fasciculatus_M_contig408_12613_1 and E_fasciculatus_M_contig408_12612_1 and E_fasciculatus_M_contig221_7466_1 and E_fasciculatus_M_contig40_12471_1 and E_fasciculatus_M_contig181_5493_1 and E_fasciculatus_M_contig308_10365_1 and E_fasciculatus_M_contig221_7459_1) | -
RXN-9524: 3-oxo-octanoyl-[acyl-carrier protein] reductase | a 3-oxooctanoyl-[acp] + NADPH + H+ => a (3R)-3-hydroxyoctanoyl-[acp] + NADP+ | cytosol | - | (E_fasciculatus_M_contig6_15456_1) or (E_fasciculatus_M_contig50_14208_1) or (E_fasciculatus_M_contig4_12163_1) or (E_fasciculatus_M_contig125_2366_1) or (E_fasciculatus_M_contig33_10932_1) or (E_fasciculatus_M_contig4_12163_1 and E_fasciculatus_M_contig125_2366_1) or (E_fasciculatus_M_contig2_6375_1) or (E_fasciculatus_M_contig235_7889_1 and E_fasciculatus_M_contig72_16950_1 and E_fasciculatus_M_contig180_5480_1 and E_fasciculatus_M_contig145_3630_1 and E_fasciculatus_M_contig72_16949_1 and E_fasciculatus_M_contig148_3745_1 and E_fasciculatus_M_contig145_3635_1) or (E_fasciculatus_M_contig13_2702_1) | -
4.2.1.59-RXN: (3R)-3-hydroxyoctanoyl-[acyl-carrier protein] hydro-lyase (oct-2-enoyl-[acyl-carrier protein]-forming) | a (3R)-3-hydroxyoctanoyl-[acp] => a (2E)-oct-2-enoyl-[acp] + H2O | cytosol | - | E_fasciculatus_M_contig39_11955_1 | -
RXN-9526: trans oct-2-enoyl-[acyl-carrier protein] reductase | a (2E)-oct-2-enoyl-[acp] + NADPH + H+ => an octanoyl-[acp] + NADP+ | cytosol | - | (E_fasciculatus_M_contig36_11443_1) or (E_fasciculatus_M_contig234_7862_1) | -
RXN-9651: 3-oxoacyl-[acyl-carrier-protein] synthase | an octanoyl-[acp] + malonyl-CoA + H+ => a 3-oxodecanoyl-[acp] + CO2 + CoA | cytosol | - | (E_fasciculatus_M_contig64_15902_1) or (E_fasciculatus_M_contig3_10101_1) or (E_fasciculatus_M_contig194_6078_1) or (E_fasciculatus_M_contig36_11479_1) or (E_fasciculatus_M_contig3_10102_1 and E_fasciculatus_M_contig36_11479_1 and E_fasciculatus_M_contig266_8875_1) or (E_fasciculatus_M_contig408_12613_1 and E_fasciculatus_M_contig408_12612_1 and E_fasciculatus_M_contig221_7466_1 and E_fasciculatus_M_contig40_12471_1 and E_fasciculatus_M_contig181_5493_1 and E_fasciculatus_M_contig308_10365_1 and E_fasciculatus_M_contig221_7459_1) | -
RXN-9528: 3-oxo-decanoyl-[acyl-carrier protein] reductase | a 3-oxodecanoyl-[acp] + H+ + NADPH => a (3R)-3-hydroxydecanoyl-[acp] + NADP+ | cytosol | - | (E_fasciculatus_M_contig4_12163_1) or (E_fasciculatus_M_contig6_15456_1) or (E_fasciculatus_M_contig50_14208_1) or (E_fasciculatus_M_contig125_2366_1) or (E_fasciculatus_M_contig33_10932_1) or (E_fasciculatus_M_contig2_6375_1) or (E_fasciculatus_M_contig4_12163_1 and E_fasciculatus_M_contig125_2366_1) or (E_fasciculatus_M_contig235_7889_1 and E_fasciculatus_M_contig72_16950_1 and E_fasciculatus_M_contig180_5480_1 and E_fasciculatus_M_contig145_3630_1 and E_fasciculatus_M_contig72_16949_1 and E_fasciculatus_M_contig148_3745_1 and E_fasciculatus_M_contig145_3635_1) or (E_fasciculatus_M_contig13_2702_1) | -
RXN-9655: (3R)-3-hydroxydecanoyl-[acyl-carrier protein] hydro-lyase | a (3R)-3-hydroxydecanoyl-[acp] => a (2E)-dec-2-enoyl-[acp] + H2O | cytosol | - | E_fasciculatus_M_contig39_11955_1 | -
RXN-9530: trans-Δ2-decenoyl-[acp]reductase | a (2E)-dec-2-enoyl-[acp] + NADPH + H+ => NADP+ + a decanoyl-[acp] | cytosol | - | (E_fasciculatus_M_contig36_11443_1) or (E_fasciculatus_M_contig234_7862_1) | -
RXN-9652: 3-oxoacyl-[acyl-carrier-protein] synthase | a decanoyl-[acp] + malonyl-CoA + H+ => a 3-oxododecanoyl-[acp] + CO2 + CoA | cytosol | - | (E_fasciculatus_M_contig3_10101_1) or (E_fasciculatus_M_contig36_11479_1) or (E_fasciculatus_M_contig408_12613_1 and E_fasciculatus_M_contig408_12612_1 and E_fasciculatus_M_contig221_7466_1 and E_fasciculatus_M_contig40_12471_1 and E_fasciculatus_M_contig181_5493_1 and E_fasciculatus_M_contig308_10365_1 and E_fasciculatus_M_contig221_7459_1) or (E_fasciculatus_M_contig3_10102_1 and E_fasciculatus_M_contig36_11479_1 and E_fasciculatus_M_contig266_8875_1) or (E_fasciculatus_M_contig64_15902_1) or (E_fasciculatus_M_contig194_6078_1) | -
RXN-9532: 3-oxo-dodecanoyl-[acyl-carrier protein] reductase | a 3-oxododecanoyl-[acp] + NADPH + H+ => NADP+ + a (3R)-3-hydroxydodecanoyl-[acp] | cytosol | - | (E_fasciculatus_M_contig6_15456_1) or (E_fasciculatus_M_contig4_12163_1 and E_fasciculatus_M_contig125_2366_1) or (E_fasciculatus_M_contig2_6375_1) or (E_fasciculatus_M_contig235_7889_1 and E_fasciculatus_M_contig72_16950_1 and E_fasciculatus_M_contig180_5480_1 and E_fasciculatus_M_contig145_3630_1 and E_fasciculatus_M_contig72_16949_1 and E_fasciculatus_M_contig148_3745_1 and E_fasciculatus_M_contig145_3635_1) or (E_fasciculatus_M_contig50_14208_1) or (E_fasciculatus_M_contig4_12163_1) or (E_fasciculatus_M_contig125_2366_1) or (E_fasciculatus_M_contig33_10932_1) or (E_fasciculatus_M_contig13_2702_1) | -
RXN-9533: (3R)-3-Hydroxybutanoyl-[acyl-carrier-protein] hydro-lyase | a (3R)-3-hydroxydodecanoyl-[acp] => a (2E)-dodec-2-enoyl-[acp] + H2O | cytosol | - | E_fasciculatus_M_contig39_11955_1 | -
RXN-9534: trans dodec-2-enoyl-[acyl-carrier protein] reductase | a (2E)-dodec-2-enoyl-[acp] + NADPH + H+ => a dodecanoyl-[acp] + NADP+ | cytosol | - | (E_fasciculatus_M_contig36_11443_1) or (E_fasciculatus_M_contig234_7862_1) | -
3.1.2.21-RXN: Dodecanoyl-[acyl-carrier-protein] hydrolase | a dodecanoyl-[acp] + H2O => a soluble [acyl-carrier protein] + laurate + H+ | cytosol | - | (E_fasciculatus_M_contig137_3078_1) or (E_fasciculatus_M_contig183_5556_1) or (E_fasciculatus_M_contig2_6423_1) or (E_fasciculatus_M_contig2_6423_1 and E_fasciculatus_M_contig137_3078_1) | -
RXN-9653: 3-oxoacyl-[acyl-carrier-protein] synthase | a dodecanoyl-[acp] + malonyl-CoA + H+ => a 3-oxotetradecanoyl-[acp] + CO2 + CoA | cytosol | - | (E_fasciculatus_M_contig3_10102_1 and E_fasciculatus_M_contig36_11479_1 and E_fasciculatus_M_contig266_8875_1) or (E_fasciculatus_M_contig3_10101_1) or (E_fasciculatus_M_contig36_11479_1) or (E_fasciculatus_M_contig408_12613_1 and E_fasciculatus_M_contig408_12612_1 and E_fasciculatus_M_contig221_7466_1 and E_fasciculatus_M_contig40_12471_1 and E_fasciculatus_M_contig181_5493_1 and E_fasciculatus_M_contig308_10365_1 and E_fasciculatus_M_contig221_7459_1) or (E_fasciculatus_M_contig64_15902_1) or (E_fasciculatus_M_contig194_6078_1) | -
RXN-9536: 3-oxo-meristoyl-[acyl-carrier protein] reductase | a 3-oxotetradecanoyl-[acp] + NADPH + H+ => a (3R)-3-hydroxytetradecanoyl-[acp] + NADP+ | cytosol | - | (E_fasciculatus_M_contig4_12163_1) or (E_fasciculatus_M_contig6_15456_1) or (E_fasciculatus_M_contig50_14208_1) or (E_fasciculatus_M_contig125_2366_1) or (E_fasciculatus_M_contig33_10932_1) or (E_fasciculatus_M_contig2_6375_1) or (E_fasciculatus_M_contig4_12163_1 and E_fasciculatus_M_contig125_2366_1) or (E_fasciculatus_M_contig235_7889_1 and E_fasciculatus_M_contig72_16950_1 and E_fasciculatus_M_contig180_5480_1 and E_fasciculatus_M_contig145_3630_1 and E_fasciculatus_M_contig72_16949_1 and E_fasciculatus_M_contig148_3745_1 and E_fasciculatus_M_contig145_3635_1) or (E_fasciculatus_M_contig13_2702_1) | -
RXN-9537: (3R)-3-Hydroxypalmitoyl-[acyl-carrier-protein] hydro-lyase | a (3R)-3-hydroxytetradecanoyl-[acp] => a (2E)-tetradec-2-enoyl-[acp] + H2O | cytosol | - | E_fasciculatus_M_contig39_11955_1 | -
RXN-9538: trans tetradec-2-enoyl-[acyl-carrier-protein] reductase | H+ + a (2E)-tetradec-2-enoyl-[acp] + NADPH => a myristoyl-[acp] + NADP+ | cytosol | - | (E_fasciculatus_M_contig36_11443_1) or (E_fasciculatus_M_contig234_7862_1) | -
RXN-10727: myristoyl-ACP hydrolase activity | a myristoyl-[acp] + H2O => a soluble [acyl-carrier protein] + tetradecanoate + H+ | cytosol | - | (E_fasciculatus_M_contig183_5556_1) or (E_fasciculatus_M_contig137_3078_1) or (E_fasciculatus_M_contig2_6423_1) or (E_fasciculatus_M_contig2_6423_1 and E_fasciculatus_M_contig137_3078_1) | -